TCA cycle, glyoxylate bypass in Aminobacter aminovorans KCTC 2477

Genome GCF_001605015.1 (Alphaproteobacteria); 2 of 2 orthologous groups present.

- AceA, Isocitrate lyase (COG2224; EC 4.1.3.1): AA2016_RS25920 (WP_067965225.1, 429 aa)
  D-threo-isocitrate = glyoxylate + succinate
- AceB, Malate synthase (COG2225; EC 2.3.3.9): AA2016_RS00220 (WP_067954476.1, 723 aa), AA2016_RS03110 (WP_067955505.1, 725 aa), AA2016_RS28085 (WP_067968430.1, 726 aa), AA2016_RS32100 (WP_067970034.1, 726 aa)
  glyoxylate + acetyl-CoA + H2O = (S)-malate + CoA + H(+)
